Pantothenate and CoA biosynthesis - Thermococcus guaymasensis
KEGG pathway tgy00770
Organism: Thermococcus guaymasensis (Prokaryotes > Archaea > Methanobacteriota > Thermococcus)
Projected from a reference pathway through KEGG orthologs, so not all of it need apply to this organism.
Class: Metabolism > Metabolism of cofactors and vitamins

Coenzyme A biosynthesis, archaea, 2-oxoisovalerate => 4-phosphopantoate => CoA (module M00914, complete in this genome):
1. 3-Methyl-2-oxobutanoic acid => 2-Dehydropantoate. 5,10-Methylenetetrahydrofolate + 3-Methyl-2-oxobutanoic acid + H2O <=> Tetrahydrofolate + 2-Dehydropantoate (R01226, EC 2.1.2.11). Catalysed by 3-methyl-2-oxobutanoate hydroxymethyltransferase: X802_00385.
2. 2-Dehydropantoate <=> (R)-Pantoate. (R)-Pantoate + NADP+ <=> 2-Dehydropantoate + NADPH + H+ (R02472, EC 1.1.1.169). Catalysed by 2-dehydropantoate 2-reductase: X802_05430.
3. (R)-Pantoate => (R)-4-Phosphopantoate. ATP + (R)-Pantoate <=> ADP + (R)-4-Phosphopantoate (R09378, EC 2.7.1.169). Catalysed by pantoate kinase: X802_01490.
4. (R)-4-Phosphopantoate => D-4'-Phosphopantothenate. ATP + (R)-4-Phosphopantoate + beta-Alanine <=> AMP + Diphosphate + D-4'-Phosphopantothenate (R09379, EC 6.3.2.36). Catalysed by 4-phosphopantoate---beta-alanine ligase: X802_05910.
5. D-4'-Phosphopantothenate => (R)-4'-Phosphopantothenoyl-L-cysteine. CTP + D-4'-Phosphopantothenate + L-Cysteine <=> CMP + Diphosphate + (R)-4'-Phosphopantothenoyl-L-cysteine (R04231, EC 6.3.2.5). Catalysed by phosphopantothenoylcysteine decarboxylase / phosphopantothenate---cysteine ligase: X802_01270.
6. (R)-4'-Phosphopantothenoyl-L-cysteine => Pantetheine 4'-phosphate. (R)-4'-Phosphopantothenoyl-L-cysteine <=> Pantetheine 4'-phosphate + CO2 (R03269, EC 4.1.1.36). Catalysed by phosphopantothenoylcysteine decarboxylase / phosphopantothenate---cysteine ligase: X802_01270.
7. Pantetheine 4'-phosphate <=> Dephospho-CoA. ATP + Pantetheine 4'-phosphate <=> Diphosphate + Dephospho-CoA (R03035, EC 2.7.7.3). Catalysed by pantetheine-phosphate adenylyltransferase: X802_03805.
8. Dephospho-CoA => CoA. GTP + Dephospho-CoA <=> GDP + CoA (R12608, EC 2.7.1.237). Catalysed by GTP-dependent dephospho-CoA kinase: X802_06475.

Further reactions:
L-Aspartate => beta-Alanine. L-Aspartate <=> beta-Alanine + CO2 (R00489, EC 4.1.1.11). Catalysed by tyrosine decarboxylase / aspartate 1-decarboxylase: X802_04065.
Dephospho-CoA => CoA. ATP + Dephospho-CoA <=> ADP + CoA (R00130, EC 2.7.1.24). Catalysed by dephospho-CoA kinase: X802_05130.

Modules complete in this genome:
Coenzyme A biosynthesis, archaea, 2-oxoisovalerate => 4-phosphopantoate => CoA (M00914)
